Organism: Saccharicrinis carchari. Proteins placed by automatic annotation (unreviewed entries).

Sub-pathway: FAD from FMN
Step 1 of 1: FAD synthase (EC 2.7.7.2); riboflavin kinase (EC 2.7.1.26). Genes: SAMN06265379_10278 (A0A521BUM5)
  FMN + ATP + H(+) = FAD + diphosphate [RHEA:17237]
  riboflavin + ATP = FMN + ADP + H(+) [RHEA:14357]

Pathway: FAD biosynthesis (cofactor biosynthesis) in Saccharicrinis carchari.
